Ribosome - Ligilactobacillus animalis
KEGG pathway lani03010
Organism: Ligilactobacillus animalis (Prokaryotes > Bacteria > Bacilli > Ligilactobacillus)
Derived from the reference map by orthology, which does not show that the pathway is active here.
Only part of this genome's gene assignments is listed here.
Class: Genetic Information Processing > Translation

Genes
FAX13_02110: 50S ribosomal protein L10 [K02864]
rplK (FAX13_02090): large subunit ribosomal protein L11 [K02867]
rplM (FAX13_08175): large subunit ribosomal protein L13 [K02871]
rplN (FAX13_08305): large subunit ribosomal protein L14 [K02874]
FAX13_08260: 50S ribosomal protein L15 [K02876]
rplP (FAX13_08320): large subunit ribosomal protein L16 [K02878]
rplT (FAX13_04235): large subunit ribosomal protein L20 [K02887]
rplU (FAX13_06185): large subunit ribosomal protein L21 [K02888]
FAX13_08330: 50S ribosomal protein L22 [K02890]
rpmD (FAX13_08265): large subunit ribosomal protein L30 [K02907]
FAX13_07545: type B 50S ribosomal protein L31 [K02909]
rpmF (FAX13_04285): large subunit ribosomal protein L32 [K02911]
rpmG (FAX13_02070): large subunit ribosomal protein L33 [K02913]
rpmG (FAX13_04395): large subunit ribosomal protein L33 [K02913]
rpmI (FAX13_04230): large subunit ribosomal protein L35 [K02916]
rpmJ (FAX13_08240): large subunit ribosomal protein L36 [K02919]
rplD (FAX13_08350): large subunit ribosomal protein L4 [K02926]
rplE (FAX13_08295): large subunit ribosomal protein L5 [K02931]
rpsA (FAX13_04875): small subunit ribosomal protein S1 [K02945]
rpsJ (FAX13_08360): small subunit ribosomal protein S10 [K02946]
rpsK (FAX13_08230): small subunit ribosomal protein S11 [K02948]
rpsM (FAX13_08235): small subunit ribosomal protein S13 [K02952]
rpsO (FAX13_04095): small subunit ribosomal protein S15 [K02956]
rpsP (FAX13_04575): small subunit ribosomal protein S16 [K02959]
rpsQ (FAX13_08310): small subunit ribosomal protein S17 [K02961]
rpsR (FAX13_00050): small subunit ribosomal protein S18 [K02963]
rpsS (FAX13_08335): small subunit ribosomal protein S19 [K02965]
rpsB (FAX13_04795): small subunit ribosomal protein S2 [K02967]
FAX13_04090: 30S ribosomal protein S20 [K02968]
rpsU (FAX13_05525): small subunit ribosomal protein S21 [K02970]
rpsC (FAX13_08325): small subunit ribosomal protein S3 [K02982]
rpsD (FAX13_03750): small subunit ribosomal protein S4 [K02986]
FAX13_08270: 30S ribosomal protein S5 [K02988]
rpsG (FAX13_08390): small subunit ribosomal protein S7 [K02992]
rpsH (FAX13_08285): small subunit ribosomal protein S8 [K02994]
rpsI (FAX13_08170): small subunit ribosomal protein S9 [K02996]
